DNA replication in Anopheles gambiae

Class: Genetic information processing. Proteins placed by automatic annotation (unreviewed entries).

Member: ribonucleoside-diphosphate reductase (EC 1.17.4.1). Genes: AGAP010198 (A0A1S4H479)
  a 2'-deoxyribonucleoside 5'-diphosphate + [thioredoxin]-disulfide + H2O = a ribonucleoside 5'-diphosphate + [thioredoxin]-dithiol [RHEA:23252]
